Organism: Macaca mulatta

Receptors in cell-cell communication lists:
- ITGAM: listed by ConnectomeDB2025; inferred from the human pair; PMID 12208882, 16093349
- ITGB2: listed by ConnectomeDB2025; inferred from the human pair; PMID 12208882, 16093349
- JAM2: listed by ConnectomeDB2025; inferred from the human pair; PMID 24357068
- [this ligand]: listed by ConnectomeDB2025; inferred from the human pair; PMID 16118203

Ligand: JAM3